Pathway: Nitrogen metabolism - Prevotella histicola
KEGG pathway phis00910
Organism: Prevotella histicola (Prokaryotes > Bacteria > Bacteroidota > Prevotella)
Derived from the reference map by orthology, which does not show that the pathway is active here.
Only part of this genome's gene assignments is listed here.
Class: Metabolism > Energy metabolism

Reactions
* Nitrous oxide => Nitrogen. Nitrogen + 2 Ferricytochrome c + H2O <=> Nitrous oxide + 2 Ferrocytochrome c + 2 H+ (R02804, EC 1.7.2.4). Catalysed by nitrous-oxide reductase: nosZ (J5A62_00315).
* Nitrite => Ammonia. Ammonia + 2 H2O + 6 Ferricytochrome c <=> Nitrite + 6 Ferrocytochrome c + 6 H+ (R05712, EC 1.7.2.2). Catalysed by nitrite reductase (cytochrome c-552): nrfA (J5A62_09415); cytochrome c nitrite reductase small subunit: nrfH (J5A62_09410).
* Ammonia => L-Glutamine. ATP + L-Glutamate + Ammonia <=> ADP + Orthophosphate + L-Glutamine (R00253, EC 6.3.1.2). Catalysed by glutamine synthetase: J5A62_02835, J5A62_07170.
* L-Glutamate <=> Ammonia. L-Glutamate + NADP+ + H2O <=> 2-Oxoglutarate + Ammonia + NADPH + H+ (R00248, EC 1.4.1.13, 1.4.1.4). Catalysed by glutamate dehydrogenase (NADP+): J5A62_05030, gdhA (J5A62_06515); glutamate synthase (NADPH) small chain: J5A62_11855.
* L-Glutamine => L-Glutamate. 2 L-Glutamate + NADP+ <=> L-Glutamine + 2-Oxoglutarate + NADPH + H+ (R00114, EC 1.4.1.13). Catalysed by glutamate synthase (NADPH) small chain: J5A62_11855.
* CO2 => HCO3-. HCO3- + H+ <=> CO2 + H2O (R10092, EC 4.2.1.1). Catalysed by carbonic anhydrase: J5A62_08360.
* Hydroxylamine => Ammonia. Ammonia + NAD+ + H2O <=> Hydroxylamine + NADH + H+ (R00143, EC 1.7.99.1). Catalysed by hydroxylamine reductase: hcp (J5A62_09510).
